Phosphate and sulfur in Skermanella aerolata KACC 11604 5416T 32
Subsystem of EMBL GEMs Skermanella aerolata KACC 11604 5416T 32, a genome-scale metabolic model of Skermanella aerolata KACC 11604 5416T 32. It holds 3 reactions and 2 genes.
The model file names no subsystems; reactions are grouped by the subsystem or pathway that their identifiers have in BiGG, VMH, KEGG or MetaCyc, so a group may be only a fragment of its pathway.

1. FMN dependent monooxygenase  hexanesulfonate (FDMO3_1)
   O2 + Flavin mononucleotide reduced + Hexanesulfonate -> FMN + H+ + H2O + Sulfite + Hexanal  (cytosol)

2. Sulfite reductase  NADPH2 (SULR_1), EC 1.8.1.2
   4 H+ + 3 NADPH + Sulfite -> 3 H2O + Hydrogen sulfide + 3 NADP+  (cytosol)
   Genes: WP_044435205.1 or WP_044435206.1

3. FMN dependent monooxygenase  taurine (FDMO4_1)
   O2 + Taurine + Flavin mononucleotide reduced -> FMN + H+ + H2O + Sulfite + Aminoacetaldehyde  (cytosol)